# External stimuli response > drought

Organism: Eucalyptus grandis
Source: MapMan bin assignment (PLAZA 5.0)

External stimuli response > drought > stomatal closure signalling (2):
- LOC104426090 (calcium sensing receptor, chloroplastic)
- LOC104442376 (protein arginine N-methyltransferase 1.5)

Identifier: 26.5
Parent bin: External stimuli response
Child terms with annotated genes: External stimuli response > drought > stomatal closure signalling (2)
